abscisic acid biosynthesis

Organism: Spirodela polyrhiza
Source: SpirodelaCyc enzyme list, placed on PMN pathways by enzyme name (computationally predicted pathway/genome database)

Identifier: PWY-695
Synonyms: ABA synthesis
Pathway class: Abscisic Acid Biosynthesis
Linked pathways: 2-cis-abscisate -> abscisic acid degradation to phaseic acid -> abscisic acid degradation by glucosylation
Expected taxonomic range: Embryophyta
Evidence in the reference record: experimental
References: PMID 15862093, 12692318

Summary (from the reference record of this pathway):
Abscisic acid was initially thought to induce abscission of leaves. Now, however, abscission is known to be regulated by ethylene. Accumulation of ABA during seed development has been associated with maturation of the seed, development of desiccation tolerance and suppression of vivipary. Rapid increases of ABA has also been linked to water stress-induced closure of stomata. (Buchanan et al, Biochemistry and Molecular Biology of Plants).

Reaction steps:
1. violaxanthin => trans-neoxanthin (EC 5.3.99.9; RXN1F-155)
   no enzyme is linked to this step in the database
2. trans-neoxanthin => 9'-cis-neoxanthin (EC 5.2.1; RXN-8074)
   no enzyme is linked to this step in the database
3. 9'-cis-neoxanthin + dioxygen => 2-cis,4-trans-xanthoxin + (3S,5R,6R)-3,5-dihydroxy-6,7-didehydro-5,6-dihydro-12'-apo-β-caroten-12'-al (EC 1.13.11.51; RXN-698)
   enzyme: 9-cis-epoxycarotenoid dioxygenase, encoded by SPIPO0G0117200, SPIPO4G0111900, SPIPO0G0117500, SPIPO4G0112200, SPIPO4G0112100, SPIPO5G0039400, SPIPO8G0003700, SPIPO8G0028900, SPIPO8G0028800, SPIPO13G0042400, SPIPO21G0014900, SPIPO30G0015100, SPIPO30G0015500, SPIPO1G0017600, SPIPO11G0059000, SPIPO15G0002100
4. 2-cis,4-trans-xanthoxin + NAD+ => (+)-cis-abscisic aldehyde + NADH + H+ (EC 1.1.1.288; 1.1.1.288-RXN)
   enzyme: xanthoxin dehydrogenase, encoded by SPIPO22G0006400, SPIPO22G0006300, SPIPO13G0040900, SPIPO6G0061700, SPIPO27G0000900
5. (+)-cis-abscisic aldehyde + H2O + dioxygen => H+ + 2-cis-abscisate + hydrogen peroxide (EC 1.2.3.14; 1.2.3.14-RXN)
   no enzyme is linked to this step in the database

Genes (21): SPIPO0G0117200, SPIPO4G0111900, SPIPO0G0117500, SPIPO4G0112200, SPIPO4G0112100, SPIPO5G0039400, SPIPO8G0003700, SPIPO8G0028900, SPIPO8G0028800, SPIPO13G0042400, SPIPO21G0014900, SPIPO30G0015100, SPIPO30G0015500, SPIPO1G0017600, SPIPO11G0059000, SPIPO15G0002100, SPIPO22G0006400, SPIPO22G0006300, SPIPO13G0040900, SPIPO6G0061700, SPIPO27G0000900
